L-phenylalanine degradation in Falsiruegeria litorea R37

Class: Amino-acid degradation. Proteins placed by automatic annotation (unreviewed entries).

Other members. Genes: TRL7639_00559 (A0A1Y5RMX0)
